Methylglyoxal degradation in Allium cepa

Class: Secondary metabolite metabolism. Proteins placed by automatic annotation (unreviewed entries).

Sub-pathway: (R)-lactate from methylglyoxal
Step 1 of 2: lactoylglutathione lyase (EC 4.4.1.5). Genes: F2ZC02, F2ZC03, AcGlyoxI (F5HSC6)
  (R)-S-lactoylglutathione = methylglyoxal + glutathione [RHEA:19069]
